A KEGG organism pathway
Organism: Trueperella bernardiae (Prokaryotes > Bacteria > Actinomycetota > Trueperella)
Genes are placed on KEGG's reference pathway by orthology. The organism may not use every step.
Only part of this genome's gene assignments is listed here.

Genes
  rnc (QPC17_05555): ribonuclease III [K03685; EC 3.1.26.3]
  orn (QPC17_06285): oligoribonuclease [K13288; EC 3.1.-.-]

Name of this pathway: Ribosome biogenesis in eukaryotes - Trueperella bernardiae
KEGG pathway tber03008
Class: Genetic Information Processing > Translation

Ribosomes are the cellular factories responsible for making proteins. In eukaryotes, ribosome biogenesis involves the production and correct assembly of four rRNAs and about 80 ribosomal proteins. It requires hundreds of factors not present in the mature particle. In the absence of these proteins, ribosome biogenesis is stalled and cell growth is terminated even under optimal growth conditions. The primary pre-rRNA transcript is assembled into the 90S pre-ribosome, which contains both 40S and 60S assembly factors. Within this complex, the pre-rRNA is cleaved. pre-60S ribosomes are subjected to several sequential processing steps in the nucleoplasm involving numerous assembly intermediates before it is exported to the cytoplasm and matured into the 60S ribosomal subunit. The pre-40S ribosome is matured to the small ribosomal subunit in the cytoplasm by cleavage.
